Phosphotransferase system (PTS) - Ancylobacter polymorphus
KEGG pathway apol02060
Organism: Ancylobacter polymorphus (Prokaryotes > Bacteria > Alphaproteobacteria > Ancylobacter)
Genes are placed on KEGG's reference pathway by orthology. The organism may not use every step.
Class: Environmental Information Processing > Membrane transport

[Interactions and regulation (reference wiring, genes placed by orthology)]
- K9D25_04345 [ptsI] activates K9D25_03710 [ptsH]/K9D25_04350 [ptsH] by phosphorylation.
- K9D25_03710 [ptsH]/K9D25_04350 [ptsH] activates K9D25_03715 [manXa] by phosphorylation.
- K9D25_03715 [manXa] is linked to D-Mannose 6-phosphate (relation type not given).
- D-Mannose is linked to K9D25_03715 [manXa] (relation type not given).
- Nitrogen is linked to ptsN (relation type not given).

[Genes]
- K9D25_04345: PEP-utilizing enzyme [K08483; EC 2.7.3.9]
- K9D25_03710: HPr family phosphocarrier protein [K02784]
- K9D25_04350: HPr family phosphocarrier protein [K02784]
- K9D25_03715: PTS sugar transporter subunit IIA [K02793; EC 2.7.1.191]
- ptsP (K9D25_10995): phosphoenolpyruvate--protein phosphotransferase [K08484; EC 2.7.3.9]
- ptsN (K9D25_01370): PTS IIA-like nitrogen regulatory protein PtsN [K02806; EC 2.7.1.-]
